# Lipid metabolism > galactolipid and sulfolipid biosynthesis > monogalactosyldiacylglycerol synthase (MGD)

Organism: Brassica napus
Source: MapMan bin assignment (PLAZA 5.0)

Genes assigned to this bin (8):
A01p06500, A02p06240, A03p60980, A09p10290, BNapus_Darmor_BZH_scaffold_38p01600, C01p07170, C07p58880, C09p12230

Identifier: 5.3.2
Parent bin: Lipid metabolism > galactolipid and sulfolipid biosynthesis
